One subsystem of Gemmobacter-aquarius (paromita98/RECONSTRUCTION-OF-GENOME-SCALE-METABOLIC-MODEL), a genome-scale metabolic model of Paragemmobacter aquarius: 4 reactions and 1 gene.

1. Isopentenyl-diphosphate delta3-delta2-isomerase, EC 5.3.3.2
   Isopentenyldiphosphate ⇌ DMAPP  (cytosol)
   Genes: NZ_CP028918_1_1126730_1127239

2. Dimethylallyl-diphosphate:isopentenyl-diphosphate, EC 2.5.1.1
   Isopentenyldiphosphate + DMAPP ⇌ PPi + H+ + Geranyldiphosphate  (cytosol)

3. Geranyl-diphosphate:isopentenyl-diphosphate geranyltrans-transferase, EC 2.5.1.10
   Isopentenyldiphosphate + Geranyldiphosphate → PPi + H+ + Farnesyldiphosphate  (cytosol)

4. Isopentenyl phosphate isomerase, EC 5.3.3.2
   Isopentenyl phosphate ⇌ DMAP  (cytosol)
   Genes: NZ_CP028918_1_1126730_1127239

Subsystem: all-trans-farnesol biosynthesis